S-adenosyl-L-methionine biosynthesis in Pseudomonas segetis

Class: Amino-acid biosynthesis. Proteins placed by automatic annotation (unreviewed entries).

Sub-pathway: S-adenosyl-L-methionine from L-methionine
Step 1 of 1: methionine adenosyltransferase (EC 2.5.1.6). Genes: metK (SAMN05216255_3818, A0A239IC63)
  L-methionine + ATP + H2O = S-adenosyl-L-methionine + phosphate + diphosphate [RHEA:21080]
